A KEGG organism pathway
Organism: Draconibacterium orientale (Prokaryotes > Bacteria > Bacteroidota > Draconibacterium)
Projected from a reference pathway through KEGG orthologs, so not all of it need apply to this organism.

Interactions and regulation (reference wiring, genes placed by orthology)
Orthophosphate is linked to FH5T_04530 [phoR] group (FH5T_04530 [phoR], FH5T_05500 [phoR], FH5T_05860 [phoR], FH5T_06195 [phoR], FH5T_10250 [phoR], FH5T_12555 [phoR]) (relation type not given).
FH5T_04530 [phoR] group activates FH5T_05865 [phoB1] by phosphorylation.
FH5T_05865 [phoB1] induces expression of FH5T_11810 [ALP].
FH5T_02485 [liaR] induces expression of FH5T_16250 [liaI] and FH5T_02485 [liaR].

Genes
FH5T_09750: cytochrome c oxidase cbb3-type subunit III [K00406]
FH5T_21110: cytochrome BD ubiquinol oxidase subunit I [K00425; EC 7.1.1.7]
FH5T_21115: cytochrome d ubiquinol oxidase subunit 2 [K00426; EC 7.1.1.7]
FH5T_00820: pectin esterase [K01051; EC 3.1.1.11]
FH5T_00835: pectin esterase [K01051; EC 3.1.1.11]
FH5T_11810: alkaline phosphatase [K01077; EC 3.1.3.1]
FH5T_02350: glycosyl hydrolase family 5 [K01179; EC 3.2.1.4]
FH5T_02390: glycoside hydrolase [K01179; EC 3.2.1.4]
FH5T_03385: glycoside hydrolase [K01179; EC 3.2.1.4]
FH5T_04820: endoglucanase [K01179; EC 3.2.1.4]
FH5T_05835: glycosyl hydrolase family 5 [K01179; EC 3.2.1.4]
FH5T_09915: glycoside hydrolase [K01179; EC 3.2.1.4]
FH5T_15835: glycosyl hydrolase family 5 [K01179; EC 3.2.1.4]
FH5T_15850: glycoside hydrolase [K01179; EC 3.2.1.4]
FH5T_17335: cellulase [K01179; EC 3.2.1.4]
FH5T_22070: glycosyl hydrolase family 5 [K01179; EC 3.2.1.4]
FH5T_14750: hypothetical protein [K01467; EC 3.5.2.6]
FH5T_12285: glutamine synthetase [K01915; EC 6.3.1.2]
FH5T_12305: glutamine synthetase [K01915; EC 6.3.1.2]
FH5T_12310: glutamine synthetase [K01915; EC 6.3.1.2]
FH5T_21350: sugar transporter [K01991]
FH5T_10220: phosphate transport system substrate-binding protein [K02040]
FH5T_00005: chromosomal replication initiator protein [K02313]
FH5T_05875: RNA polymerase sigma-54 factor [K03092]
FH5T_09985: nitrogen regulatory protein P-II 1 [K04751]
FH5T_20505: deoxyribonuclease HsdR [K04771; EC 3.4.21.107]
FH5T_02570: hypothetical protein [K07165]
FH5T_04530: hypothetical protein [K07636; EC 2.7.13.3]
FH5T_05500: histidine kinase [K07636; EC 2.7.13.3]
FH5T_05860: histidine kinase [K07636; EC 2.7.13.3]
FH5T_06195: hypothetical protein [K07636; EC 2.7.13.3]
FH5T_10250: histidine kinase [K07636; EC 2.7.13.3]
FH5T_12555: hypothetical protein [K07636; EC 2.7.13.3]
FH5T_05865: two-component system, OmpR family, alkaline phosphatase synthesis response regulator PhoP [K07658]
FH5T_03940: two-component system, NtrC family, response regulator HydG [K07713]
FH5T_20135: copper/silver efflux system protein [K07787]
FH5T_20140: outer membrane protein, copper/silver efflux system [K07796]
FH5T_20145: membrane fusion protein, copper/silver efflux system [K07798]
FH5T_20550: MFS transporter, OFA family, oxalate/formate antiporter [K08177]
FH5T_11125: fatty acid desaturase [K10255; EC 1.14.19.23, 1.14.19.45]
FH5T_02485: two-component system, NarL family, response regulator LiaR [K11618]
FH5T_16250: lia operon protein LiaI [K11619]
FH5T_15290: TRAP-type transport system periplasmic protein [K11688]
FH5T_15295: TRAP-type transport system small permease protein [K11689]
FH5T_15300: TRAP-type transport system large permease protein [K11690]
FH5T_00665: hypothetical protein [K12340]
FH5T_06170: hypothetical protein [K12340]
FH5T_08960: histidine kinase [K13532; EC 2.7.13.3]
FH5T_09760: bifunctional cbb3-type cytochrome c oxidase subunit I/II [K15862; EC 7.1.1.9]
FH5T_18625: hypothetical protein [K16692; EC 2.7.10.3]
FH5T_21355: hypothetical protein [K16692; EC 2.7.10.3]

Name of this pathway: Two-component system - Draconibacterium orientale
KEGG pathway dori02020
Class: Environmental Information Processing > Signal transduction
